MapMan bin: Multi-process regulation > SnRK1-kinase regulatory system > SnRK1 protein kinase complex > catalytic subunit alpha
Species: Oryza sativa ssp. indica
Database: MapMan bin assignment (PLAZA 5.0)
Identifier: 27.3.1.1
Parent bin: Multi-process regulation > SnRK1-kinase regulatory system > SnRK1 protein kinase complex

Genes assigned to this bin (4):
- OsR498G0305728500.01
- OsR498G0511231600.01
- OsR498G0713681500.01
- OsR498G0816337100.01
